Organism: Jeotgalibaca dankookensis. Proteins placed by automatic annotation (unreviewed entries).

Member: phosphate propanoyltransferase (EC 2.3.1.222). Genes: pduL (BW727_100372, A0A1S6IMJ2)
  propanoyl-CoA + phosphate = propanoyl phosphate + CoA [RHEA:28046]

Pathway: 1,2-propanediol degradation (polyol metabolism) in Jeotgalibaca dankookensis.
